Organism: Faecalibacillus faecis. Proteins placed by automatic annotation (unreviewed entries).

Member: tRNA-guanosine(34) preQ1 transglycosylase (EC 2.4.2.29). Genes: tgt (C7U55_12555, A0A2T3FK35)
  7-aminomethyl-7-carbaguanine + guanosine(34) in tRNA = 7-aminomethyl-7-carbaguanosine(34) in tRNA + guanine [RHEA:24104]
Member: S-adenosylmethionine:tRNA ribosyltransferase-isomerase (EC 2.4.99.17). Genes: queA (C7U55_12550, A0A2T3FK69)
  7-aminomethyl-7-carbaguanosine(34) in tRNA + S-adenosyl-L-methionine = epoxyqueuosine(34) in tRNA + adenine + L-methionine + 2 H(+) [RHEA:32155]
Member: epoxyqueuosine reductase (EC 1.17.99.6). Genes: queH (C7U55_12545, A0A2T3FK57)
  epoxyqueuosine(34) in tRNA + AH2 = queuosine(34) in tRNA + A + H2O [RHEA:32159]

Pathway: tRNA-queuosine biosynthesis (trna modification) in Faecalibacillus faecis.
